Organism: Zingiber officinale. Proteins placed by automatic annotation (unreviewed entries).

Member: 2-(3-amino-3-carboxypropyl)histidine synthase (EC 2.5.1.108). Genes: ZIOFF_022730 (A0A8J5H3C4), ZIOFF_019302 (A0A8J5LSS5)
  L-histidyl-[translation elongation factor 2] + S-adenosyl-L-methionine = 2-[(3S)-amino-3-carboxypropyl]-L-histidyl-[translation elongation factor 2] + S-methyl-5'-thioadenosine + H(+) [RHEA:36783]
Other members. Genes: ZIOFF_001215 (A0A8J5I295), ZIOFF_005706 (A0A8J5IB70)

Pathway: peptidyl-diphthamide biosynthesis (protein modification) in Zingiber officinale.
